Carbon fixation pathways in prokaryotes - Aquisphaera giovannonii
KEGG pathway agv00720
Organism: Aquisphaera giovannonii (Prokaryotes > Bacteria > Planctomycetota > Aquisphaera)
The steps and any description are KEGG's general ones. This genome's genes are matched to them by orthology.
Class: Metabolism > Energy metabolism

Phosphate acetyltransferase-acetate kinase pathway, acetyl-CoA => acetate (module M00579, complete in this genome):
Step 1: Acetyl-CoA <=> Acetyl phosphate. Acetyl-CoA + Orthophosphate <=> CoA + Acetyl phosphate (R00230, EC 2.3.1.8). Catalysed by putative phosphotransacetylase: pduL (OJF2_52090).
Step 2: Acetyl phosphate <=> Acetate. ATP + Acetate <=> ADP + Acetyl phosphate (R00315, EC 2.7.2.1). Catalysed by acetate kinase: ackA (OJF2_52050).

Reductive citrate cycle (Arnon-Buchanan cycle) (module M00173, partly present):
Step 1: Acetyl-CoA => Pyruvate. 2 Reduced ferredoxin + Acetyl-CoA + CO2 + 2 H+ <=> 2 Oxidized ferredoxin + Pyruvate + CoA (R01196, EC 1.2.7.1, 1.2.7.11). Catalysed by 2-oxoglutarate/2-oxoacid ferredoxin oxidoreductase subunit alpha: korA (OJF2_43780); 2-oxoglutarate/2-oxoacid ferredoxin oxidoreductase subunit beta: korB (OJF2_43770); pyruvate-ferredoxin/flavodoxin oxidoreductase: nifJ (OJF2_24270). Alternatively: Pyruvate + CoA + Oxidized flavodoxin <=> Acetyl-CoA + CO2 + Reduced flavodoxin (R10866, EC 1.2.8.1). Catalysed by pyruvate-ferredoxin/flavodoxin oxidoreductase: nifJ.
Step 2: Pyruvate => Phosphoenolpyruvate. ATP + Pyruvate + Orthophosphate <=> AMP + Phosphoenolpyruvate + Diphosphate (R00206, EC 2.7.9.1). Catalysed by pyruvate, orthophosphate dikinase: ppdK (OJF2_16040).
Step 3: Phosphoenolpyruvate => Oxaloacetate. Reaction R00345. No gene is listed for this step.
- Alternative to steps 2-3: Pyruvate => Oxaloacetate. ATP + Pyruvate + HCO3- <=> ADP + Orthophosphate + Oxaloacetate (R00344, EC 6.4.1.1). Catalysed by pyruvate carboxylase: cfiB (OJF2_72110).
Step 4: Oxaloacetate => (S)-Malate. (S)-Malate + NAD+ <=> Oxaloacetate + NADH + H+ (R00342, EC 1.1.1.37). Catalysed by malate dehydrogenase: mdh (OJF2_08210).
Step 5: (S)-Malate <=> Fumarate. (S)-Malate <=> Fumarate + H2O (R01082, EC 4.2.1.2). Catalysed by fumarate hydratase, class I: fumB (OJF2_28700); fumarate hydratase, class II: fumC (OJF2_25280).
Step 6: Fumarate <=> Succinate. Quinone + Succinate <=> Hydroquinone + Fumarate (R02164, EC 1.3.5.1). Catalysed by succinate dehydrogenase flavoprotein subunit: frdA (OJF2_03130); succinate dehydrogenase iron-sulfur subunit: frdB (OJF2_03140).
Step 7: Succinate => Succinyl-CoA. ATP + Succinate + CoA <=> ADP + Orthophosphate + Succinyl-CoA (R00405, EC 6.2.1.5). Catalysed by succinyl-CoA synthetase alpha subunit: sucD_3 (OJF2_58480); succinyl-CoA synthetase beta subunit: sucC (OJF2_58490).
Step 8: Succinyl-CoA => 2-Oxoglutarate. 2 Reduced ferredoxin + Succinyl-CoA + CO2 + 2 H+ <=> 2 Oxidized ferredoxin + 2-Oxoglutarate + CoA (R01197, EC 1.2.7.11, 1.2.7.3). Catalysed by 2-oxoglutarate/2-oxoacid ferredoxin oxidoreductase subunit alpha: korA; 2-oxoglutarate/2-oxoacid ferredoxin oxidoreductase subunit beta: korB.
Step 9: 2-Oxoglutarate => Isocitrate. Isocitrate + NADP+ <=> 2-Oxoglutarate + CO2 + NADPH + H+ (R00267, EC 1.1.1.42). Catalysed by isocitrate dehydrogenase: icd (OJF2_52550).
Step 10: Isocitrate => cis-Aconitate. Isocitrate <=> cis-Aconitate + H2O (R01900, EC 4.2.1.3). Catalysed by aconitate hydratase: acnA (OJF2_49930).
Step 11: cis-Aconitate => Citrate. Citrate <=> cis-Aconitate + H2O (R01325, EC 4.2.1.3). Catalysed by aconitate hydratase: acnA.
Step 12: Citrate => (3S)-Citryl-CoA. Reaction R01322. No gene is listed for this step.
Step 13: (3S)-Citryl-CoA => Oxaloacetate + Acetyl-CoA. Reaction R00354. No gene is listed for this step.

Further reactions:
- Acetyl-CoA => Malonyl-CoA. ATP + Acetyl-CoA + HCO3- <=> ADP + Orthophosphate + Malonyl-CoA (R00742, EC 6.4.1.2). Catalysed by acetyl-CoA carboxylase, biotin carboxylase subunit: accC (OJF2_69030); acetyl-CoA carboxylase carboxyl transferase subunit alpha: accA (OJF2_29600); acetyl-CoA carboxylase carboxyl transferase subunit beta: accD (OJF2_67710); acetyl-CoA carboxylase biotin carboxyl carrier protein: accB (OJF2_69020).
- (S)-Methylmalonyl-CoA => (R)-Methylmalonyl-CoA. (R)-Methylmalonyl-CoA <=> (S)-Methylmalonyl-CoA (R02765, EC 5.1.99.1). Catalysed by methylmalonyl-CoA/ethylmalonyl-CoA epimerase: OJF2_03110.
- (R)-Methylmalonyl-CoA <=> Succinyl-CoA (R00833, EC 5.4.99.2). Catalysed by methylmalonyl-CoA mutase: scpA (OJF2_02980).
- Acetoacetyl-CoA => Acetyl-CoA. 2 Acetyl-CoA <=> CoA + Acetoacetyl-CoA (R00238, EC 2.3.1.9). Catalysed by acetyl-CoA C-acetyltransferase: thlA (OJF2_37010).
- Formate + Tetrahydrofolate => 10-Formyltetrahydrofolate. Tetrahydrofolate + Formate + ATP <=> ADP + Orthophosphate + 10-Formyltetrahydrofolate (R00943, EC 6.3.4.3). Catalysed by formate--tetrahydrofolate ligase: fhs (OJF2_54300).
- 10-Formyltetrahydrofolate => 5,10-Methenyltetrahydrofolate. 5,10-Methenyltetrahydrofolate + H2O <=> 10-Formyltetrahydrofolate + H+ (R01655, EC 3.5.4.9). Catalysed by methylenetetrahydrofolate dehydrogenase (NADP+) / methenyltetrahydrofolate cyclohydrolase: folD (OJF2_49680).
- 5,10-Methenyltetrahydrofolate => 5,10-Methylenetetrahydrofolate. 5,10-Methylenetetrahydrofolate + NADP+ <=> 5,10-Methenyltetrahydrofolate + NADPH (R01220, EC 1.5.1.5). Catalysed by methylenetetrahydrofolate dehydrogenase (NADP+) / methenyltetrahydrofolate cyclohydrolase: folD.
- 5,10-Methylenetetrahydrofolate => 5-Methyltetrahydrofolate. 5-Methyltetrahydrofolate + NAD+ <=> 5,10-Methylenetetrahydrofolate + NADH + H+ (R07168, EC 1.5.1.54). Catalysed by methylenetetrahydrofolate reductase (NADH): metF (OJF2_66170).
- Acetate => Acetyl-CoA. ATP + Acetate + CoA <=> AMP + Diphosphate + Acetyl-CoA (R00235, EC 6.2.1.1). Catalysed by acetyl-CoA synthetase: acsA_2 (OJF2_59010).

Modules complete in this genome:
- Phosphate acetyltransferase-acetate kinase pathway, acetyl-CoA => acetate (M00579)
